A KEGG organism pathway
Organism: Cynara cardunculus var. scolymus (artichoke) (Eukaryotes > Plants > Eudicots > Daisy family)
Projected from a reference pathway through KEGG orthologs, so not all of it need apply to this organism.

Interactions and regulation (reference wiring, genes placed by orthology)
  LOC112521139 group (LOC112521139, LOC112522499, LOC112518950, LOC112522507) binds 112502603 [SEC23] group (112502603 [SEC23], 112503071 [SEC23], 112503074 [SEC23], 112503235 [SEC23], 112519187 [SEC23], 112520898 [SEC23], 112522908 [SEC23], LOC112505770, LOC112505844, LOC112506696, LOC112500050, LOC112516559) and 112507115 [SAR1]/112503485 [SAR1]/112506601 [SAR1].
  112509644 [PREB]/112528727 [PREB]/112511807 [PREB] activates 112507115 [SAR1]/112503485 [SAR1]/112506601 [SAR1].
  LOC112507765/LOC112500068 activates LOC112509625 group (LOC112509625, LOC112500956, LOC112502769, LOC112514744, LOC112519169, LOC112528606, LOC112511077, LOC112521739, 112507562 [PDIA6], 112503494 [PDIA6], 112500308 [PDIA6]).
  112506871 [BCAP31] group (112506871 [BCAP31], 112501450 [BCAP31], 112501249 [BCAP31], 112516880 [BCAP31], 112517977 [BCAP31]) binds the complex of 112525383 [SSR1]/112527767 [SSR1]/112512477 [SSR2] + 112507314 [SEC61A] group (112507314 [SEC61A], 112518991 [SEC61A], 112523308 [SEC61A], LOC112522096, LOC112522551, LOC112526810, 112514864 [SEC61G], 112511564 [SEC61G]).
  112519083 [UBXN1_4] group (112519083 [UBXN1_4], 112522301 [UBXN1_4], 112525767 [UBXN6], 112501400 [NSFL1C], 112519342 [NSFL1C]) binds LOC112519463 group (LOC112519463, LOC112511348, LOC112519013, LOC112508555).
  112513238 [NPLOC4] binds LOC112519463 group and 112522960 [UFD1] group (112522960 [UFD1], 112524720 [UFD1], 112512408 [UFD1], 112522421 [UFD1]).

Genes
  112507314: preprotein translocase subunit SCY1, chloroplastic [K10956]
  112518991: protein transport protein Sec61 subunit alpha-like [K10956]
  112523308: protein transport protein Sec61 subunit alpha-like [K10956]
  LOC112522096 (112522096): protein transport protein Sec61 subunit beta [K09481]
  LOC112522551 (112522551): protein transport protein Sec61 subunit beta-like [K09481]
  LOC112526810 (112526810): protein transport protein Sec61 subunit beta-like [K09481]
  112514864: protein transport protein Sec61 subunit gamma-1 [K07342]
  112511564: protein transport protein Sec61 subunit gamma-like [K07342]
  112521288: uncharacterized protein LOC112521288 [K12275]
  LOC112507287 (112507287): dnaJ protein ERDJ2A-like [K09540]
  LOC112518181 (112518181): dnaJ protein ERDJ2-like isoform X1 [K09540]
  LOC112509847 (112509847): dolichyl-diphosphooligosaccharide--protein glycosyltransferase subunit 1A [K12666]
  LOC112518234 (112518234): dolichyl-diphosphooligosaccharide--protein glycosyltransferase subunit 1B [K12666]
  LOC112506604 (112506604): dolichyl-diphosphooligosaccharide--protein glycosyltransferase subunit 2-like [K12667]
  LOC112513514 (112513514): dolichyl-diphosphooligosaccharide--protein glycosyltransferase subunit 2-like [K12667]
  112501748: dolichyl-diphosphooligosaccharide--protein glycosyltransferase subunit DAD1 [K12668]
  112527877: dolichyl-diphosphooligosaccharide--protein glycosyltransferase subunit DAD1 [K12668]
  LOC112515307 (112515307): dolichyl-diphosphooligosaccharide--protein glycosyltransferase 48 kDa subunit [K12670]
  LOC112524641 (112524641): dolichyl-diphosphooligosaccharide--protein glycosyltransferase subunit STT3B [K07151; EC 2.4.99.18]
  LOC112508650 (112508650): dolichyl-diphosphooligosaccharide--protein glycosyltransferase subunit STT3B-like [K07151; EC 2.4.99.18]
  LOC112517131 (112517131): dolichyl-diphosphooligosaccharide--protein glycosyltransferase subunit STT3A [K07151; EC 2.4.99.18]
  LOC112523409 (112523409): probable dolichyl-diphosphooligosaccharide--protein glycosyltransferase subunit 3B [K19478]
  LOC112519119 (112519119): probable dolichyl-diphosphooligosaccharide--protein glycosyltransferase subunit 3 [K19478]
  112502695: putative oligosaccharyltransferase complex subunit CG9662 [K26501]
  LOC112500864 (112500864): transmembrane protein 258 [K26502]
  112527654: mannosyl-oligosaccharide glucosidase GCS1-like isoform X1 [K01228; EC 3.2.1.106]
  112527855: heat shock 70 kDa protein 17 [K09486]
  LOC112527294 (112527294): luminal-binding protein [K09490; EC 5.6.1.10]
  LOC112521086 (112521086): luminal-binding protein-like [K09490; EC 5.6.1.10]
  LOC112529218 (112529218): luminal-binding protein 5 [K09490; EC 5.6.1.10]
  112513186: dnaJ protein ERDJ3B [K09517]
  LOC112510679 (112510679): dnaJ protein P58IPK homolog [K09523]
  LOC112520526 (112520526): dnaJ protein P58IPK homolog [K09523]
  112501208: heat shock protein 90-6, mitochondrial [K09487]
  112522561: heat shock protein 90-5, chloroplastic [K09487]
  112524615: endoplasmin homolog [K09487]
  112503558: probable glucan 1,3-alpha-glucosidase [K05546; EC 3.2.1.207]
  112512564: glucosidase 2 subunit beta-like isoform X1 [K08288]
  112521945: glucosidase 2 subunit beta-like isoform X1 [K08288]
  112509210: calnexin homolog [K08054]
  112510961: calnexin homolog [K08054]
  112510962: calnexin homolog [K08054]
  112514330: calnexin homolog [K08054]
  112513670: calreticulin-3 [K08057]
  112514337: calreticulin [K08057]
  112514292: calreticulin-like [K08057]
  112514317: calreticulin [K08057]
  112510025: mannosyl-oligosaccharide 1,2-alpha-mannosidase MNS1-like [K01230; EC 3.2.1.113]
  112516576: mannosyl-oligosaccharide 1,2-alpha-mannosidase MNS1-like [K01230; EC 3.2.1.113]
  112526325: mannosyl-oligosaccharide 1,2-alpha-mannosidase MNS3 [K23741; EC 3.2.1.209]
  112509644: SEC12-like protein 2 [K14003]
  112528727: SEC12-like protein 1 [K14003]
  112511807: SEC12-like protein 2 [K14003]
  112507115: GTP-binding protein SAR1A-like [K07953; EC 3.6.5.-]
  112503485: GTP-binding protein SAR1A-like [K07953; EC 3.6.5.-]
  112506601: GTP-binding protein SAR1A [K07953; EC 3.6.5.-]
  LOC112521139 (112521139): protein transport protein SEC13 homolog B-like [K14004]
  LOC112522499 (112522499): protein transport protein SEC13 homolog B-like [K14004]
  LOC112518950 (112518950): protein transport protein SEC31 homolog B-like isoform X1 [K14005]
  LOC112522507 (112522507): protein transport protein SEC31 homolog B-like [K14005]
  112502603: protein transport protein SEC23-like [K14006]
  112503071: protein transport protein SEC23-like [K14006]
  112503074: protein transport protein SEC23-like isoform X1 [K14006]
  112503235: protein transport protein SEC23-like [K14006]
  112519187: protein transport protein SEC23-like [K14006]
  112520898: protein transport protein SEC23-like [K14006]
  112522908: protein transport protein SEC23-like [K14006]
  LOC112505770 (112505770): protein transport protein Sec24-like At4g32640 [K14007]
  LOC112505844 (112505844): protein transport protein Sec24-like At3g07100 [K14007]
  LOC112506696 (112506696): protein transport protein Sec24-like At3g07100 [K14007]
  LOC112500050 (112500050): protein transport protein Sec24-like At4g32640 [K14007]
  LOC112516559 (112516559): protein transport protein Sec24-like At4g32640 [K14007]
  LOC112501926 (112501926): UDP-glucose:glycoprotein glucosyltransferase isoform X1 [K11718; EC 2.4.1.-]
  LOC112511101 (112511101): alpha-mannosidase I MNS5 isoform X1 [K10084]
  112503457: alpha-mannosidase I MNS4 isoform X1 [K10085]
  LOC112509625 (112509625): protein disulfide isomerase-like 1-6 [K09580; EC 5.3.4.1]
  LOC112500956 (112500956): protein disulfide isomerase-like 1-4 [K09580; EC 5.3.4.1]
  LOC112502769 (112502769): protein disulfide-isomerase-like [K09580; EC 5.3.4.1]
  LOC112514744 (112514744): protein disulfide-isomerase-like [K09580; EC 5.3.4.1]
  LOC112519169 (112519169): protein disulfide-isomerase-like [K09580; EC 5.3.4.1]
  LOC112528606 (112528606): protein disulfide isomerase-like 1-4 [K09580; EC 5.3.4.1]
  LOC112511077 (112511077): protein disulfide-isomerase 5-2 [K09580; EC 5.3.4.1]
  LOC112521739 (112521739): protein disulfide-isomerase-like [K09580; EC 5.3.4.1]
  112507562: probable protein disulfide-isomerase A6 [K09584; EC 5.3.4.1]
  112503494: protein disulfide-isomerase like 2-1-like [K09584; EC 5.3.4.1]
  112500308: protein disulfide isomerase-like 2-3 [K09584; EC 5.3.4.1]
  LOC112507765 (112507765): endoplasmic reticulum oxidoreductin-1-like isoform X1 [K10950; EC 1.8.4.-]
  LOC112500068 (112500068): endoplasmic reticulum oxidoreductin-1-like [K10950; EC 1.8.4.-]
  112519895: protein OS-9 homolog [K10088]
  112525383: translocon-associated protein subunit alpha [K13249]
  112527767: translocon-associated protein subunit alpha-like [K13249]
  112512477: translocon-associated protein subunit beta [K13250]
  112506871: uncharacterized protein LOC112506871 [K14009]
  112501450: B-cell receptor-associated protein 31-like [K14009]
  112501249: uncharacterized protein LOC112501249 [K14009]
  112516880: uncharacterized protein LOC112516880 isoform X1 [K14009]
  112517977: B-cell receptor-associated protein 31 [K14009]
  112523174: derlin-2.2 [K13989]
  112517246: derlin-1 [K13989]
  112527141: derlin-1-like [K13989]
  112523421: derlin-2.2-like [K13989]
  112519083: UBX domain-containing protein 1 [K24348]
  112522301: plant UBX domain-containing protein 11 isoform X1 [K24348]
  112525767: plant UBX domain-containing protein 2 [K14011]
  112501400: plant UBX domain-containing protein 4-like [K14012]
  112519342: plant UBX domain-containing protein 4-like [K14012]
  LOC112519463 (112519463): cell division control protein 48 homolog D [K13525]
  LOC112511348 (112511348): cell division cycle protein 48 homolog [K13525]
  LOC112519013 (112519013): cell division cycle protein 48 homolog [K13525]
  LOC112508555 (112508555): cell division control protein 48 homolog D-like isoform X1 [K13525]
  112513238: NPL4-like protein 2 [K14015]
  112522960: ubiquitin fusion degradation protein 1 homolog isoform X1 [K14016]
  112524720: ubiquitin recognition factor in ER-associated degradation protein 1-like isoform X1 [K14016]
  112512408: ubiquitin fusion degradation protein 1 homolog isoform X1 [K14016]
  112522421: ubiquitin fusion degradation protein 1 homolog [K14016]
  112506852: probable mediator of RNA polymerase II transcription subunit 37e [K03283]
  112502009: stromal 70 kDa heat shock-related protein, chloroplastic-like [K03283]
  112506897: heat shock cognate 70 kDa protein 2-like [K03283]
  112506898: heat shock cognate 70 kDa protein 2-like isoform X1 [K03283]
  112517940: heat shock cognate 70 kDa protein 2 [K03283]
  112517423: heat shock 70 kDa protein [K03283]
  112512658: stromal 70 kDa heat shock-related protein, chloroplastic [K03283]
  112512333: heat shock cognate 70 kDa protein-like isoform X1 [K03283]
  112517720: probable mediator of RNA polymerase II transcription subunit 37c [K03283]
  112518125: heat shock cognate 70 kDa protein-like isoform X1 [K03283]
  112513998: heat shock cognate 70 kDa protein 2-like [K03283]
  112524356: heat shock cognate 70 kDa protein 2-like isoform X1 [K03283]
  112514024: heat shock cognate 70 kDa protein-like [K03283]
  112514648: stromal 70 kDa heat shock-related protein, chloroplastic-like [K03283]
  LOC112508522 (112508522): dnaJ protein homolog [K09503]
  LOC112526142 (112526142): dnaJ protein homolog isoform X1 [K09503]
  LOC112528958 (112528958): dnaJ protein homolog [K09503]
  LOC112511230 (112511230): dnaJ protein homolog [K09503]
  112500165: chaperone protein dnaJ 49-like [K09518]
  112500166: chaperone protein dnaJ 49-like [K09518]
  112529481: chaperone protein dnaJ 49 [K09518]
  112516106: chaperone protein dnaJ 49-like [K09518]
  112506377: heat shock cognate protein 80-like [K04079]
  112507518: heat shock cognate protein 80-like [K04079]
  112510278: heat shock protein 83 [K04079]
  112528352: heat shock protein 83-like isoform X1 [K04079]
  112514933: heat shock cognate protein 80 [K04079]
  LOC112502450 (112502450): uncharacterized protein LOC112502450 [K09562]
  LOC112512355 (112512355): hsp70 nucleotide exchange factor fes1-like [K09562]
  112509371: 17.3 kDa class I heat shock protein-like [K13993]
  112501169: 17.9 kDa class II heat shock protein-like [K13993]
  112501034: 17.9 kDa class II heat shock protein-like [K13993]
  112501079: 17.9 kDa class II heat shock protein-like [K13993]
  112501239: 17.9 kDa class II heat shock protein-like [K13993]
  112505493: 18.5 kDa class I heat shock protein-like [K13993]
  112506463: 17.8 kDa class I heat shock protein-like [K13993]
  112506711: 17.5 kDa class I heat shock protein-like [K13993]
  112507670: 17.3 kDa class I heat shock protein-like isoform X1 [K13993]
  112511449: 26.5 kDa heat shock protein, mitochondrial [K13993]
  112527466: 17.6 kDa class I heat shock protein-like [K13993]
  112512034: 15.7 kDa heat shock protein, peroxisomal [K13993]
  112512050: 17.3 kDa class I heat shock protein-like [K13993]
  112512051: 17.3 kDa class I heat shock protein-like [K13993]
  112524710: 22.0 kDa heat shock protein-like [K13993]
  112512128: 17.3 kDa class I heat shock protein-like isoform X1 [K13993]
  112525807: small heat shock protein, chloroplastic-like [K13993]
  112529872: small heat shock protein, chloroplastic [K13993]
  112526629: 15.4 kDa class V heat shock protein [K13993]
  112514598: 17.3 kDa class I heat shock protein [K13993]
  112514417: ubiquitin thioesterase OTU1 [K13719; EC 3.1.2.-]
  112500116: phospholipase A-2-activating protein [K14018]
  LOC112509941 (112509941): ubiquitin receptor RAD23b [K10839]
  LOC112527265 (112527265): ubiquitin receptor RAD23d-like [K10839]
  LOC112522674 (112522674): ubiquitin receptor RAD23d-like [K10839]
  LOC112513124 (112513124): ubiquitin receptor RAD23d-like isoform X1 [K10839]
  LOC112513735 (112513735): ubiquitin domain-containing protein DSK2a-like isoform X1 [K04523]
  LOC112527342 (112527342): ubiquitin domain-containing protein DSK2a-like [K04523]
  LOC112512098 (112512098): ubiquitin domain-containing protein DSK2a-like [K04523]
  112515110: peptide-N(4)-(N-acetyl-beta- glucosaminyl)asparagine amidase isoform X1 [K01456; EC 3.5.1.52]
  LOC112505767 (112505767): ataxin-3 homolog [K11863; EC 3.4.22.-]
  112515276: probable ubiquitin conjugation factor E4 isoform X1 [K10597; EC 2.3.2.27]
  LOC112501554 (112501554): eukaryotic translation initiation factor 2 subunit alpha homolog [K03237]
  LOC112529337 (112529337): eukaryotic translation initiation factor 2 subunit alpha homolog isoform X1 [K03237]
  LOC112504615 (112504615): subtilisin-like protease SBT6.1 isoform X1 [K08653; EC 3.4.21.112]
  LOC112505915 (112505915): subtilisin-like protease SBT6.1 [K08653; EC 3.4.21.112]
  LOC112526926 (112526926): membrane-bound transcription factor site-2 protease homolog isoform X1 [K07765; EC 3.4.24.85]
  LOC112512557 (112512557): serine/threonine-protein kinase/endoribonuclease IRE1a isoform X1 [K08852; EC 2.7.11.1, 3.1.26.-]
  LOC112525027 (112525027): serine/threonine-protein kinase/endoribonuclease IRE1b-like [K08852; EC 2.7.11.1, 3.1.26.-]
  112500600: probable E3 ubiquitin ligase SUD1 [K10661; EC 2.3.2.27]
  112516648: probable E3 ubiquitin ligase SUD1 [K10661; EC 2.3.2.27]
  112527998: ubiquitin-conjugating enzyme E2 32-like [K10578; EC 2.3.2.23]
  112519602: ubiquitin-conjugating enzyme E2 32 [K10578; EC 2.3.2.23]
  112509344: probable ubiquitin-conjugating enzyme E2 33 [K04554; EC 2.3.2.23]
  112509611: ubiquitin-conjugating enzyme E2 7-like [K10575; EC 2.3.2.23]
  112525369: ubiquitin-conjugating enzyme E2 7 [K10575; EC 2.3.2.23]
  LOC112520825 (112520825): ERAD-associated E3 ubiquitin-protein ligase HRD1B-like isoform X1 [K10601; EC 2.3.2.27]
  112504354: uncharacterized protein LOC112504354 [K10666; EC 2.3.2.27]
  112513696: uncharacterized protein LOC112513696 [K10666; EC 2.3.2.27]
  112525828: E3 ubiquitin-protein ligase RMA1H1-like [K10666; EC 2.3.2.27]
  112500883: E3 ubiquitin-protein ligase RMA1-like [K10666; EC 2.3.2.27]
  112527962: E3 ubiquitin-protein ligase RMA1H1-like isoform X1 [K10666; EC 2.3.2.27]
  112525910: E3 ubiquitin-protein ligase RMA1H1-like [K10666; EC 2.3.2.27]
  112511268: E3 ubiquitin-protein ligase RNF185-like [K10666; EC 2.3.2.27]
  112513676: E3 ubiquitin-protein ligase RNF185-like [K10666; EC 2.3.2.27]
  LOC112509761 (112509761): ERAD-associated E3 ubiquitin-protein ligase component HRD3A-like [K14026]
  LOC112516944 (112516944): E3 ubiquitin protein ligase RIN2 [K10636; EC 2.3.2.36]
  LOC112518228 (112518228): E3 ubiquitin-protein ligase CHIP-like [K09561; EC 2.3.2.27]
  LOC112513288 (112513288): E3 ubiquitin-protein ligase CHIP [K09561; EC 2.3.2.27]
  112505711: ubiquitin-conjugating enzyme E2-17 kDa-like [K06689; EC 2.3.2.23]
  112527285: ubiquitin-conjugating enzyme E2-17 kDa isoform X1 [K06689; EC 2.3.2.23]
  112514373: ubiquitin-conjugating enzyme E2-17 kDa-like [K06689; EC 2.3.2.23]
  112520763: ubiquitin-conjugating enzyme E2 10 isoform X1 [K06689; EC 2.3.2.23]
  112529183: ubiquitin-conjugating enzyme E2 28 [K06689; EC 2.3.2.23]
  112515354: ubiquitin-conjugating enzyme E2 28-like [K06689; EC 2.3.2.23]
  112528955: ubiquitin-conjugating enzyme E2 10 [K06689; EC 2.3.2.23]
  LOC112509462 (112509462): RING-box protein 1a-like [K03868; EC 2.3.2.32]
  LOC112511044 (112511044): RING-box protein 1a-like isoform X1 [K03868; EC 2.3.2.32]
  LOC112516390 (112516390): RING-box protein 1a [K03868; EC 2.3.2.32]
  LOC112529394 (112529394): cullin-1 [K03347]
  LOC112505804 (112505804): cullin-1-like isoform X1 [K03347]
  LOC112523117 (112523117): SKP1-like protein 1B [K03094]
  LOC112516780 (112516780): SKP1-like protein 11 [K03094]
  LOC112525464 (112525464): SKP1-like protein 1B [K03094]
  LOC112527861 (112527861): SKP1-like protein 1B [K03094]

The pathway described above: Protein processing in endoplasmic reticulum - Cynara cardunculus var. scolymus (artichoke)
KEGG pathway ccav04141
Class: Genetic Information Processing > Folding, sorting and degradation
